MapMan bin: Lipid metabolism > glycerolipid biosynthesis > phosphatidate > plastidial phosphatidate biosynthesis > lysophosphatidate acyltransferase (ATS2)
Species: Aegilops tauschii
Database: MapMan bin assignment (PLAZA 5.0)
Identifier: 5.2.1.1.3
Parent bin: Lipid metabolism > glycerolipid biosynthesis > phosphatidate > plastidial phosphatidate biosynthesis

Genes assigned to this bin (1):
- AET0Gv20000300
